EMBL GEMs Mycobacterium genavense ATCC 51234: Arginine and proline metabolism
Organism: Mycobacterium genavense ATCC 51234
24 reactions and 23 genes.
The model file names no subsystems; reactions are grouped by the subsystem or pathway that their identifiers have in BiGG, VMH, KEGG or MetaCyc, so a group may be only a fragment of its pathway.

1. Acetylornithine deacetylase (ACODA), EC 3.5.1.16
   N2-Acetyl-L-ornithine + H2O => Acetate + Ornithine  (cytosol)
   Genes: WP_025735415.1

2. Ornithine carbamoyltransferase (OCBT), EC 2.1.3.3
   Carbamoyl phosphate + Ornithine <=> L-Citrulline + H+ + Phosphate  (cytosol)
   Genes: WP_025734893.1

3. Argininosuccinate synthase (ARGSS), EC 6.3.4.5
   L-Aspartate + ATP + L-Citrulline => AMP + N(omega)-(L-Arginino)succinate + H+ + Diphosphate  (cytosol)
   Genes: WP_025734895.1

4. Argininosuccinate lyase (ARGSL), EC 4.3.2.1
   N(omega)-(L-Arginino)succinate <=> L-Arginine + Fumarate  (cytosol)
   Genes: WP_025734896.1

5. Ornithine transaminase (ORNTA), EC 2.6.1.13
   2-Oxoglutarate + Ornithine => L-Glutamate + L-Glutamate 5-semialdehyde  (cytosol)
   Genes: WP_036468542.1

6. L-glutamate 5-semialdehyde dehydratase (spontaneous) (G5SADs)
   L-Glutamate 5-semialdehyde => 1-Pyrroline-5-carboxylate + H+ + H2O  (cytosol)
   Genes: none (spontaneous)

7. 1-pyrroline-5-carboxylate dehydrogenase (P5CD), EC 1.5.1.12
   1-Pyrroline-5-carboxylate + 2 H2O + NAD+ => L-Glutamate + H+ + NADH  (cytosol)
   Genes: WP_025735305.1

8. N-acetylglutamate synthase (ACGS), EC 2.3.1.1
   Acetyl-CoA + L-Glutamate => N-Acetyl-L-glutamate + CoA + H+  (cytosol)
   Genes: WP_025734890.1 or WP_036466900.1

9. Acetylglutamate kinase (ACGK), EC 2.7.2.8
   N-Acetyl-L-glutamate + ATP => N-Acetyl-L-glutamyl 5-phosphate + ADP  (cytosol)
   Genes: WP_025734891.1

10. N-acetyl-g-glutamyl-phosphate reductase (AGPR), EC 1.2.1.38
   N-Acetyl-L-glutamate 5-semialdehyde + NADP+ + Phosphate <=> N-Acetyl-L-glutamyl 5-phosphate + H+ + NADPH  (cytosol)
   Genes: WP_036466737.1

11. Acetylornithine transaminase (ACOTA), EC 2.6.1.11
   N2-Acetyl-L-ornithine + 2-Oxoglutarate <=> N-Acetyl-L-glutamate 5-semialdehyde + L-Glutamate  (cytosol)
   Genes: WP_036466946.1

12. N-acetylornithine deacetylase (NACODA)
   N-Acetyl-L-glutamate 5-semialdehyde + H2O => Acetate + L-Glutamate 5-semialdehyde  (cytosol)
   Genes: WP_025735415.1

13. Glutamate 5-kinase (GLU5K), EC 2.7.2.11
   ATP + L-Glutamate => ADP + L-Glutamate 5-phosphate  (cytosol)
   Genes: WP_025736104.1

14. Glutamate-5-semialdehyde dehydrogenase (G5SD), EC 1.2.1.41
   L-Glutamate 5-phosphate + H+ + NADPH => L-Glutamate 5-semialdehyde + NADP+ + Phosphate  (cytosol)
   Genes: WP_025736090.1

15. Glutamate 5 semialdehyde dehydrogenase (G5SD2), EC 1.2.1.41
   L-Glutamate 5-phosphate + H+ + NADH => L-Glutamate 5-semialdehyde + NAD+ + Phosphate  (cytosol)
   Genes: WP_025736090.1

16. Pyrroline-5-carboxylate reductase (P5CR), EC 1.5.1.2
   1-Pyrroline-5-carboxylate + 2 H+ + NADPH => NADP+ + L-Proline  (cytosol)
   Genes: WP_025738045.1

17. Proline dehydrogenase (PROD2), EC 1.5.99.8
   FAD + L-Proline => 1-Pyrroline-5-carboxylate + FADH2 + H+  (cytosol)
   Genes: WP_025735306.1

18. Pyrroline-5-carboxylate reductase(nadh) (P5CRx), EC 1.5.99.8
   1-Pyrroline-5-carboxylate + 2 H+ + NADH => NAD+ + L-Proline  (cytosol)
   Genes: WP_025738045.1

19. Carbamoyl-phosphate synthase (glutamine-hydrolysing) (CBPS), EC 6.3.5.5
   2 ATP + L-Glutamine + H2O + Bicarbonate => 2 ADP + Carbamoyl phosphate + L-Glutamate + 2 H+ + Phosphate  (cytosol)
   Genes: WP_025735898.1 or WP_036467455.1

20. Putrescine Transaminase (PTRCTA), EC 2.6.1.82
   2-Oxoglutarate + Putrescine => 4-Aminobutanal + L-Glutamate  (cytosol)

21. Aminobutyraldehyde dehydrogenase (ABUTD), EC 1.2.1.3
   4-Aminobutanal + H2O + NAD+ => 4-Aminobutanoate + 2 H+ + NADH  (cytosol)
   Genes: WP_025736468.1

22. 4-aminobutyrate transaminase (ABTA), EC 2.6.1.19
   4-Aminobutanoate + 2-Oxoglutarate => L-Glutamate + Succinic semialdehyde  (cytosol)
   Genes: WP_025735957.1 or WP_025737726.1

23. Succinate-semialdehyde dehydrogenase (NAD) (SSALx), EC 1.2.1.24
   H2O + NAD+ + Succinic semialdehyde => 2 H+ + NADH + Succinate  (cytosol)
   Genes: WP_084298698.1 or (WP_025736479.1 and WP_051465122.1)

24. Succinate-semialdehyde dehydrogenase (NADP) (SSALy), EC 1.2.1.79
   H2O + NADP+ + Succinic semialdehyde => 2 H+ + NADPH + Succinate  (cytosol)
   Genes: WP_025736468.1 or WP_025736479.1 or WP_051465122.1 or (WP_025736479.1 and WP_051465122.1)